Pathway: Biotin metabolism - Pulveribacter suum
KEGG pathway melm00780
Organism: Pulveribacter suum (Prokaryotes > Bacteria > Betaproteobacteria > Pulveribacter)
Derived from the reference map by orthology, which does not show that the pathway is active here.
Class: Metabolism > Metabolism of cofactors and vitamins

Biotin biosynthesis, pimeloyl-ACP/CoA => biotin (module M00123, complete in this genome):
Step 1: Pimeloyl-[acyl-carrier protein] => 8-Amino-7-oxononanoate. Pimeloyl-[acyl-carrier protein] + L-Alanine <=> 8-Amino-7-oxononanoate + Acyl-carrier protein + CO2 (R10124, EC 2.3.1.47). Catalysed by 8-amino-7-oxononanoate synthase: bioF (C7H73_04940).
Step 2: New starting compound: Pimeloyl-CoA => 8-Amino-7-oxononanoate. Pimeloyl-CoA + L-Alanine <=> 8-Amino-7-oxononanoate + CoA + CO2 (R03210, EC 2.3.1.47). Catalysed by 8-amino-7-oxononanoate synthase: bioF.
Step 3: 8-Amino-7-oxononanoate => 7,8-Diaminononanoate. S-Adenosyl-L-methionine + 8-Amino-7-oxononanoate <=> S-Adenosyl-4-methylthio-2-oxobutanoate + 7,8-Diaminononanoate (R03231, EC 2.6.1.62). Catalysed by adenosylmethionine---8-amino-7-oxononanoate aminotransferase: C7H73_04950.
Step 4: 7,8-Diaminononanoate => Dethiobiotin. ATP + 7,8-Diaminononanoate + CO2 <=> ADP + Orthophosphate + Dethiobiotin (R03182, EC 6.3.3.3). Catalysed by dethiobiotin synthetase: bioD (C7H73_04945).
Step 5: Dethiobiotin => Biotin. Dethiobiotin + Sulfur donor + 2 S-Adenosyl-L-methionine + 2 e- + 2 H+ <=> Biotin + 2 L-Methionine + 2 5'-Deoxyadenosine (R01078, EC 2.8.1.6). Catalysed by biotin synthase: bioB (C7H73_09475).

Pimeloyl-ACP biosynthesis, BioC-BioH pathway, malonyl-ACP => pimeloyl-ACP (module M00572, partly present):
Step 1: Malonyl-[acyl-carrier protein] => Malonyl-[acp] methyl ester. S-Adenosyl-L-methionine + Malonyl-[acyl-carrier protein] <=> S-Adenosyl-L-homocysteine + Malonyl-[acp] methyl ester (R09543, EC 2.1.1.197). Catalysed by malonyl-CoA O-methyltransferase: C7H73_04730.
Step 2: Malonyl-[acp] methyl ester => 3-Ketoglutaryl-[acp] methyl ester. Malonyl-[acp] methyl ester + Malonyl-[acyl-carrier protein] <=> 3-Ketoglutaryl-[acp] methyl ester + CO2 + Acyl-carrier protein (R10115, EC 2.3.1.179, 2.3.1.41). Catalysed by 3-oxoacyl-[acyl-carrier-protein] synthase I: C7H73_15250; 3-oxoacyl-[acyl-carrier-protein] synthase II: fabF (C7H73_05845), fabF (C7H73_14430).
Step 3: 3-Ketoglutaryl-[acp] methyl ester => 3-Hydroxyglutaryl-[acp] methyl ester. 3-Ketoglutaryl-[acp] methyl ester + NADPH + H+ <=> 3-Hydroxyglutaryl-[acp] methyl ester + NADP+ (R10116, EC 1.1.1.100). Catalysed by 3-oxoacyl-[acyl-carrier protein] reductase: fabG (C7H73_05835), C7H73_05225, C7H73_01175.
Step 4: 3-Hydroxyglutaryl-[acp] methyl ester => Enoylglutaryl-[acp] methyl ester. 3-Hydroxyglutaryl-[acp] methyl ester <=> Enoylglutaryl-[acp] methyl ester + H2O (R10117, EC 4.2.1.59). Catalysed by 3-hydroxyacyl-[acyl-carrier-protein] dehydratase: fabZ (C7H73_09885).
Step 5: Enoylglutaryl-[acp] methyl ester => Glutaryl-[acp] methyl ester. Enoylglutaryl-[acp] methyl ester + NADPH + H+ <=> Glutaryl-[acp] methyl ester + NADP+ (R10118, EC 1.3.1.10). Catalysed by enoyl-[acyl-carrier protein] reductase I: C7H73_08390.
Step 6: Glutaryl-[acp] methyl ester => 3-Ketopimeloyl-[acp] methyl ester. Glutaryl-[acp] methyl ester + Malonyl-[acyl-carrier protein] <=> 3-Ketopimeloyl-[acp] methyl ester + CO2 + Acyl-carrier protein (R10119, EC 2.3.1.179, 2.3.1.41). Catalysed by 3-oxoacyl-[acyl-carrier-protein] synthase I: C7H73_15250; 3-oxoacyl-[acyl-carrier-protein] synthase II: fabF.
Step 7: 3-Ketopimeloyl-[acp] methyl ester => 3-Hydroxypimeloyl-[acp] methyl ester. 3-Ketopimeloyl-[acp] methyl ester + NADPH + H+ <=> 3-Hydroxypimeloyl-[acp] methyl ester + NADP+ (R10120, EC 1.1.1.100). Catalysed by 3-oxoacyl-[acyl-carrier protein] reductase: fabG, C7H73_05225, C7H73_01175.
Step 8: 3-Hydroxypimeloyl-[acp] methyl ester => Enoylpimeloyl-[acp] methyl ester. 3-Hydroxypimeloyl-[acp] methyl ester <=> Enoylpimeloyl-[acp] methyl ester + H2O (R10121, EC 4.2.1.59). Catalysed by 3-hydroxyacyl-[acyl-carrier-protein] dehydratase: fabZ.
Step 9: Enoylpimeloyl-[acp] methyl ester => Pimeloyl-[acyl-carrier protein] methyl ester. Enoylpimeloyl-[acp] methyl ester + NADPH + H+ <=> Pimeloyl-[acyl-carrier protein] methyl ester + NADP+ (R10122, EC 1.3.1.10). Catalysed by enoyl-[acyl-carrier protein] reductase I: C7H73_08390.
Step 10: Pimeloyl-[acyl-carrier protein] methyl ester => Pimeloyl-[acyl-carrier protein]. Reaction R09725. No gene is listed for this step.

Further reactions:
* 8-Amino-7-(carboxyamino)nonanoate => Dethiobiotin. 8-Amino-7-(carboxyamino)nonanoate + ATP <=> Dethiobiotin + ADP + Orthophosphate (R12934, EC 6.3.3.3). Catalysed by dethiobiotin synthetase: bioD.
* Biotin => Biotinyl-5'-AMP. ATP + Biotin <=> Diphosphate + Biotinyl-5'-AMP (R01074, EC 6.3.4.15). Catalysed by BirA family transcriptional regulator, biotin operon repressor / biotin---[acetyl-CoA-carboxylase] ligase: C7H73_01245.
* Biotinyl-5'-AMP => Holo-[carboxylase]. Biotinyl-5'-AMP + Apo-[carboxylase] <=> AMP + Holo-[carboxylase] (R05145, EC 6.3.4.15). Catalysed by BirA family transcriptional regulator, biotin operon repressor / biotin---[acetyl-CoA-carboxylase] ligase: C7H73_01245.

Modules complete in this genome:
* Biotin biosynthesis, pimeloyl-ACP/CoA => biotin (M00123)
